Organism: Terracoccus luteus. Proteins placed by automatic annotation (unreviewed entries).

Sub-pathway: dUMP from dCTP
Step 1 of 1: dCTP deaminase (dUMP-forming) (EC 3.5.4.30). Genes: dcd (DFJ68_2671, A0A495Y448)
  dCTP + 2 H2O = dUMP + NH4(+) + diphosphate [RHEA:19205]

Sub-pathway: dUMP from dCTP (dUTP route)
Step 2 of 2: dUTP diphosphatase (EC 3.6.1.23). Genes: dut (DFJ68_1277, A0A495XWP3)
  dUTP + H2O = dUMP + diphosphate + H(+) [RHEA:10248]

Pathway: dUMP biosynthesis (pyrimidine metabolism) in Terracoccus luteus.
